Molybdopterin biosynthesis in Pomatostomus ruficeps

Class: Cofactor biosynthesis. Proteins placed by automatic annotation (unreviewed entries).

Other members. Genes: Mocs1_0 (POSRUF_R00901, A0A7L2SZV2), Mocs2_1 (POSRUF_R14100, A0A7L2T2E5)
